Organism: Euzebya pacifica. Proteins placed by automatic annotation (unreviewed entries).

Sub-pathway: 2-oxobutanoate from L-threonine
Step 1 of 1: threonine ammonia-lyase (EC 4.3.1.19). Genes: DVS28_a3925 (A0A346Y2A0)
  L-threonine = 2-oxobutanoate + NH4(+) [RHEA:22108]

Sub-pathway: 2-oxobutanoate from pyruvate
Step 1 of 3: (R)-citramalate synthase (EC 2.3.3.21). Genes: DVS28_a3487 (A0A346Y113)
  pyruvate + acetyl-CoA + H2O = (3R)-citramalate + CoA + H(+) [RHEA:19045]

Sub-pathway: L-isoleucine from 2-oxobutanoate
Step 1 of 4: acetolactate synthase (EC 2.2.1.6). Genes: DVS28_a3638 (A0A346Y1G4), DVS28_a3639 (A0A346Y1G5)
  2 pyruvate + H(+) = (2S)-2-acetolactate + CO2 [RHEA:25249]
Step 2 of 4: ketol-acid reductoisomerase (NADP(+)) (EC 1.1.1.86); ketol-acid reductoisomerase [NAD(P)(+)] (EC 1.1.1.383). Genes: ilvC (DVS28_a3637, A0A346Y1G3)
  (2R)-2,3-dihydroxy-3-methylbutanoate + NADP(+) = (2S)-2-acetolactate + NADPH + H(+) [RHEA:22068]
  (2R,3R)-2,3-dihydroxy-3-methylpentanoate + NADP(+) = (S)-2-ethyl-2-hydroxy-3-oxobutanoate + NADPH + H(+) [RHEA:13493]
Step 3 of 4: dihydroxy-acid dehydratase (EC 4.2.1.9). Genes: ilvD (DVS28_a4038, A0A346Y2K9)
  (2R,3R)-2,3-dihydroxy-3-methylpentanoate = (S)-3-methyl-2-oxopentanoate + H2O [RHEA:27694]
  (2R)-2,3-dihydroxy-3-methylbutanoate = 3-methyl-2-oxobutanoate + H2O [RHEA:24809]
Step 4 of 4: branched-chain-amino-acid transaminase (EC 2.6.1.42). Genes: ilvE (DVS28_a3495, A0A346Y121)
  L-isoleucine + 2-oxoglutarate = (S)-3-methyl-2-oxopentanoate + L-glutamate [RHEA:24801]
  L-leucine + 2-oxoglutarate = 4-methyl-2-oxopentanoate + L-glutamate [RHEA:18321]
  L-valine + 2-oxoglutarate = 3-methyl-2-oxobutanoate + L-glutamate [RHEA:24813]

Pathway: L-isoleucine biosynthesis (amino-acid biosynthesis) in Euzebya pacifica.
